Organism: Homo sapiens
Evidence: text mining, prediction, high-throughput screens or automatic expansion of pathway diagrams; not curated as such by hand

Text-mined or predicted regulation:
- CDK5R1 (Cyclin-dependent kinase 5 activator 1) acts on [this gene product] [Sparser; PMID 23532176, 25247188, 27663141]
- TGFB1 (Transforming growth factor beta-1 proprotein) acts on [this gene product] [REACH, Sparser; PMID 25692175, 29191563, 32714044]
- TRIM28 (Transcription intermediary factor 1-beta) acts on [this gene product] [REACH, Sparser; PMID 19071136, 24120666, 32029507]
- SMAD7 (SMAD family member 7) acts on [this gene product] [REACH, Sparser; PMID 23221633, 23643526]
- CDK2 (Cyclin-dependent kinase 2) acts on [this gene product] [Sparser; PMID 19151707]
- CDK6 (Cyclin-dependent kinase 6) acts on [this gene product] [Sparser; PMID 19151707]
- GTF2B (Transcription initiation factor IIB) acts on [this gene product] [REACH; PMID 29048667]
- IFNG (Interferon gamma) acts on [this gene product] [BEL-Large-Corpus; PMID 19071156]
- MAP3K21 (Mitogen-activated protein kinase kinase kinase 21) acts on [this gene product] [REACH; PMID 34839359]
- MTRNR2L2 (Humanin-like 2) acts on [this gene product] [REACH; PMID 30964658]
- RAD18 (E3 ubiquitin-protein ligase RAD18) acts on [this gene product] [REACH; PMID 23295675]
- RPS6KA3 (Ribosomal protein S6 kinase alpha-3) acts on [this gene product] [REACH; PMID 24086335]
- SALL4 (Sal-like protein 4) acts on [this gene product] [REACH; PMID 25733712]
- SYNM (Synemin) acts on [this gene product] [REACH; PMID 32605308]
- TFPI2 (Tissue factor pathway inhibitor 2) acts on [this gene product] [REACH; PMID 15246426]
- MYC (Myc proto-oncogene protein) induces transcription of [this gene product] [GEREDB, RegNetwork, TRED, DoRothEA confidence D; PMID 12746474, 17277230]
- AHR (Aryl hydrocarbon receptor) induces transcription of [this gene product] [ExTRI; PMID 15123621]
- FOSB+JUN complex induces transcription of [this gene product] [ExTRI; PMID 7565732]
- FOSB+JUNB complex induces transcription of [this gene product] [ExTRI; PMID 7565732]
- FOSB+JUND complex induces transcription of [this gene product] [ExTRI; PMID 7565732]
- FOSL1+JUN complex induces transcription of [this gene product] [ExTRI; PMID 7565732]
- FOSL1+JUNB complex induces transcription of [this gene product] [ExTRI; PMID 7565732]
- FOSL1+JUND complex induces transcription of [this gene product] [ExTRI; PMID 7565732]
- FOSL2+JUN complex induces transcription of [this gene product] [ExTRI; PMID 7565732]
- FOSL2+JUNB complex induces transcription of [this gene product] [ExTRI; PMID 7565732]
- FOSL2+JUND complex induces transcription of [this gene product] [ExTRI; PMID 7565732]
- FOS+JUN complex induces transcription of [this gene product] [ExTRI; PMID 7565732]
- FOS+JUNB complex induces transcription of [this gene product] [ExTRI; PMID 7565732]
- FOS+JUND complex induces transcription of [this gene product] [ExTRI; PMID 7565732]
- GRHL3 (Grainyhead-like protein 3 homolog) induces transcription of [this gene product] [ExTRI; PMID 22832221]
- JUN complex induces transcription of [this gene product] [ExTRI; PMID 7565732]
- JUNB complex induces transcription of [this gene product] [ExTRI; PMID 7565732]
- JUNB+JUND complex induces transcription of [this gene product] [ExTRI; PMID 7565732]
- JUND complex induces transcription of [this gene product] [ExTRI; PMID 7565732]
- JUN+JUNB complex induces transcription of [this gene product] [ExTRI; PMID 7565732]
- JUN+JUND complex induces transcription of [this gene product] [ExTRI; PMID 7565732]
- KMT2A (Histone-lysine N-methyltransferase 2A) induces transcription of [this gene product] [ExTRI; PMID 23629655]
- NFAT5 (Nuclear factor of activated T-cells 5) induces transcription of [this gene product] [ExTRI; PMID 15173573]
- NFATC2 (Nuclear factor of activated T-cells, cytoplasmic 2) induces transcription of [this gene product] [ExTRI; PMID 7565732]
- NR2C2 (Nuclear receptor subfamily 2 group C member 2) induces transcription of [this gene product] [ExTRI; PMID 24583925]
- RELA (Transcription factor p65) induces transcription of [this gene product] [ExTRI; PMID 21131783]
- TFCP2 (Alpha-globin transcription factor CP2) induces transcription of [this gene product] [ExTRI; PMID 15304345]
- TP63 (Tumor protein 63) induces transcription of [this gene product] [ExTRI; PMID 20663147]
- ZNF148 (Zinc finger protein 148) induces transcription of [this gene product] [ExTRI; PMID 17560543]
- Transcription factors without a cited paper, each regulates transcription of [this gene product]: ARID2, FOXP1, GTF2B, KMT2B, MAFF, XBP1 [ReMap, DoRothEA confidence D]; ATF1, E2F4 [RegNetwork, TRED, DoRothEA confidence D]; CEBPA, CTCF, HNF4A, MITF, TAL1 [PAZAR, DoRothEA confidence D]; ETS1 [JASPAR, PAZAR, DoRothEA confidence C]; ZNF263 [ENCODE-proximal]
- Phosphorylation at Thr21 by PRKDC [RLIMS-P; PMID 22977173]
- Phosphorylation at Ser794 by CDK5R1 [Sparser; PMID 23532176, 25247188, 27663141]; CDK2 [Sparser; PMID 19151707]; CDK6 [Sparser; PMID 19151707]
- Phosphorylation at Ser824 by TRIM28 [REACH, Sparser; PMID 19071136, 24120666, 32029507]; [this gene product] [REACH; PMID 27602502, 32029507]
- Phosphorylation at Ser1981 by TGFB1 [REACH, Sparser; PMID 25692175, 29191563, 32714044]; SMAD7 [REACH, Sparser; PMID 23221633, 23643526]; H2AX [REACH; PMID 12956959, 21147465]; CDK5 [REACH; PMID 19151707]; PRKDC [KEA; PMID 17570479]; IFNG [BEL-Large-Corpus; PMID 19071156]; ATF1 [REACH; PMID 28259977]; RAD18 [REACH; PMID 23295675]; CHEK2 [REACH; PMID 23666059]; BCL2 [REACH; PMID 16636671]; RPS6KA3 [REACH; PMID 24086335]; FOXO3 [REACH; PMID 22493319]; TFPI2 [REACH; PMID 15246426]; MTRNR2L2 [REACH; PMID 30964658]; TRIM28 [REACH; PMID 32029507]; MAP3K21 [REACH; PMID 34839359]; SYNM [REACH; PMID 32605308]; GTF2B [REACH; PMID 29048667]; MDC1 [REACH; PMID 20711462]
- Phosphorylation at Ser1987 by PPM1D [REACH; PMID 16949371]; SALL4 [REACH; PMID 25733712]

Target: ATM
Identifier: Q13315
Protein name: Serine-protein kinase ATM